Arginine and proline metabolism in Selenomonas sp F0473
Subsystem of AGORA2 Selenomonas sp F0473, a genome-scale metabolic model of Selenomonas sp F0473, version 2.01. It holds 12 reactions and 13 genes.

1. 5-deoxyadenosine nuclosidase
   5-Deoxyadenosine + H2O -> 5-deoxyribose + Adenine  (cytosol)

2. acetylornithine transaminase, EC 2.6.1.11
   N(2)-acetyl-L-ornithine + 2-Oxoglutarate <-> 2-acetamido-5-oxopentanoate + L-glutamate  (cytosol)
   Genes: HMPREF9161_RS01880 or HMPREF9161_RS03100

3. glutamate 5-kinase, EC 2.7.2.11
   ATP + L-glutamate -> ADP + L-Glutamate 5-phosphate  (cytosol)
   Genes: HMPREF9161_RS02125

4. Glutamate-5-semialdehyde dehydrogenase, reversible, EC 1.2.1.41
   L-Glutamate 5-phosphate + H+ + NADPH <-> L-Glutamate 5-semialdehyde + NADP+ + phosphate  (cytosol)
   Genes: HMPREF9161_RS02120

5. ornithine transacetylase, EC 2.3.1.35
   N(2)-acetyl-L-ornithine + L-glutamate <-> N-acetyl-L-glutamate(2-) + Ornithine  (cytosol)
   Genes: HMPREF9161_RS01890

6. acetylglutamate kinase, EC 2.7.2.8
   N-acetyl-L-glutamate(2-) + ATP -> N-acetyl-L-gamma-glutamyl phosphate(3-) + ADP  (cytosol)
   Genes: HMPREF9161_RS01885

7. Adenosylmethionine Decarboxylase, EC 4.1.1.50
   S-Adenosyl-L-methionine + H+ -> S-Adenosylmethioninamine + CO2  (cytosol)
   Genes: HMPREF9161_RS01510

8. arginine decarboxylase, EC 4.1.1.19
   L-arginine + H+ -> agmatinium(2+) + CO2  (cytosol)
   Genes: HMPREF9161_RS03940 or HMPREF9161_RS01190

9. agmatinase, EC 3.5.3.11
   agmatinium(2+) + H2O -> Putrescine + Urea  (cytosol)
   Genes: HMPREF9161_RS01200

10. L-Erythro-4-Hydroxyglutamate:2-Oxoglutarate Aminotransferase, EC 2.6.1.1
   2-Oxoglutarate + erythro-4-hydroxy-L-glutamate(1-) -> 4-hydroxy-2-oxoglutarate(2-) + L-glutamate  (cytosol)
   Genes: HMPREF9161_RS01780 or HMPREF9161_RS02825

11. L-ProlineNADP+ 5-oxidoreductase, EC 1.5.1.2
   NADP+ + L-proline <-> 1-Pyrroline-5-carboxylate + 2 H+ + NADPH  (cytosol)
   Genes: HMPREF9161_RS02445

12. L-ProlineNAD+ 5-Oxidoreductase, EC 1.5.1.2, 1.5.99.8
   NAD+ + L-proline -> 1-Pyrroline-5-carboxylate + 2 H+ + NADH  (cytosol)
   Genes: HMPREF9161_RS02445

Genes: HMPREF9161_RS01885, HMPREF9161_RS01880, HMPREF9161_RS03100, HMPREF9161_RS01510, HMPREF9161_RS01200, HMPREF9161_RS03940, HMPREF9161_RS01190, HMPREF9161_RS01780, HMPREF9161_RS02825, HMPREF9161_RS02120, HMPREF9161_RS02125, HMPREF9161_RS01890, HMPREF9161_RS02445